Organism: Rattus norvegicus (translated from human by orthology)

Regulation collected from pathway and interaction resources:
Binding partners, no direction known: A0A023IKC9 [HuRI, IntAct; PMID 32296183]; A0A8I5ZXB8 [HINT, HuRI, IntAct; PMID 31481669, 33961781, 32296183]; A6J026 [HINT, HuRI, IntAct; PMID 33961781, 32296183]; ENSRNOG00000069094 [HINT, HuRI, IntAct; PMID 31481669, 33961781, 32296183]; Krt40 [HuRI, IntAct; PMID 25416956, 32296183]; Osgep [HINT, HuRI, IntAct, SPIKE; PMID 17353931, 31481669, 33961781, 32296183, 17145710]

Target: D3ZPW6
Identifier: D3ZPW6